farnesene biosynthesis

Organism: Tarenaya hassleriana
Source: SpiderflowerCyc enzyme list, placed on PMN pathways by enzyme name (computationally predicted pathway/genome database)

Identifier: PWY-5725
Pathway class: Generation of Precursor Metabolites and Energy; Sesquiterpenoid Biosynthesis
Linked pathways: (2E,6E)-farnesyl diphosphate -> trans, trans-farnesyl diphosphate biosynthesis
Evidence in the reference record: experimental
References: PMID 15918888

Summary (from the reference record of this pathway):
Farnesenes are a group of closely related sesquiterpenoids and occur as α- and β- isomers. The α-farnesene can exist in four isomeric forms, (E,E)-α-farnesene, (E,Z), (Z,Z), and (Z,E)-α-farnesene, of these, the most abundant one is (E,E)-alpha;-farnesene. (E,E)-α-farnesene is produced by a number of plant tissues in response to herbivory, wounding, pathogen and general defense [PMID 15896363] and it is emitted as an attractant in codling moth and is a sex pheromone in mice [PMID 1798765]. There is also evidence for differential levels of α-farnesene emissions from the flowers of various ecotypes of Arabidopsis, but it is unclear whether this is the E,E or E,Z form of the compound [PMID 15918888]. (E)-β-farnesene is regarded as an alarm pheromone of aphids and wild potato (S. barthaultii) releases this compound from its trichomes as a defense against aphids. This compound can also be detected in the set of volatiles emitted from Arabidopsis flowers [PMID 15918888]. Biosynthesis of (E,E)-α-farnesene has been extensively studied in apples as they result in a serious physiological condition called scald, affecting the commercial aspects of fruit storage and saleability [PMID 14740213]. Accumulation of (E,E)-α-farnesene is in the the epidermal and hypodermal cell layers of fruits, and high levels are reported in the epicuticular coating of scald-susceptible apples during the first weeks of storage [PMID 14740213]. Farnesenes are synthesized via the mevalonate pathway I through trans, trans-farnesyl diphosphate biosynthesis and the final rate limiting enzyme (farnesene synthase) converts (2E,6E)-farnesyl diphosphate into farnesene.

Reaction steps:
1. (2E,6E)-farnesyl diphosphate => (E,E)-α-farnesene + diphosphate (EC 4.2.3.46; RXN-8574)
   enzyme: (E,E)-alpha-farnesene synthase, encoded by LOC104813173, LOC104814037, LOC104817852, LOC104818121, LOC104819499, LOC104809623
2. (2E,6E)-farnesyl diphosphate => (E)-β-farnesene + diphosphate (EC 4.2.3.47; RXN-8422)
   enzyme: (E)-beta-farnesene synthase, encoded by LOC104822557
3. (2E,6E)-farnesyl diphosphate => (Z,E)-α-farnesene + diphosphate (EC 4.2.3; RXN-8931)
   no enzyme is linked to this step in the database
   follows step 1

Genes (7): LOC104813173, LOC104814037, LOC104817852, LOC104818121, LOC104819499, LOC104809623, LOC104822557
